Chromatin organisation > DNA methylation > cytosine methylation reader activities > methylation reader (MBD1-4/12)
Helianthus annuus, MapMan bin assignment (PLAZA 5.0)

Identifier: 12.5.4.1
Parent bin: Chromatin organisation > DNA methylation > cytosine methylation reader activities

Genes assigned to this bin (6):
HanXRQChr03g0067341, HanXRQChr04g0117971, HanXRQChr06g0164021, HanXRQChr09g0245901, HanXRQChr12g0359211, HanXRQChr15g0466561
